# Nucleotide metabolism > purines > catabolism > allantoinase

Organism: Daucus carota
Source: MapMan bin assignment (PLAZA 5.0)

Genes assigned to this bin (1):
- DCAR_004080

Identifier: 6.1.5.7
Parent bin: Nucleotide metabolism > purines > catabolism
